Aminoacyl-tRNA biosynthesis - Desulfosarcina ovata subsp. sediminis
KEGG pathway dov00970
Organism: Desulfosarcina ovata subsp. sediminis (Prokaryotes > Bacteria > Thermodesulfobacteriota > Desulfosarcina)
The steps and any description are KEGG's general ones. This genome's genes are matched to them by orthology.
Class: Genetic Information Processing > Translation

[Reactions]
  L-Asparaginyl-tRNA(Asn) => L-Aspartyl-tRNA(Asn). L-Asparaginyl-tRNA(Asn) + L-Glutamate + Orthophosphate + ADP <=> L-Aspartyl-tRNA(Asn) + L-Glutamine + ATP + H2O (R04212, EC 6.3.5.6). Catalysed by aspartyl-tRNA(Asn)/glutamyl-tRNA(Gln) amidotransferase subunit A: DSCO28_52090; aspartyl-tRNA(Asn)/glutamyl-tRNA(Gln) amidotransferase subunit B: gatB (DSCO28_50000); aspartyl-tRNA(Asn)/glutamyl-tRNA(Gln) amidotransferase subunit C: gatC (DSCO28_41160).
  Glutaminyl-tRNA => L-Glutamyl-tRNA(Gln). Glutaminyl-tRNA + L-Glutamate + Orthophosphate + ADP <=> L-Glutamyl-tRNA(Gln) + L-Glutamine + ATP + H2O (R03905, EC 6.3.5.7). Catalysed by aspartyl-tRNA(Asn)/glutamyl-tRNA(Gln) amidotransferase subunit A: DSCO28_52090; aspartyl-tRNA(Asn)/glutamyl-tRNA(Gln) amidotransferase subunit B: gatB; aspartyl-tRNA(Asn)/glutamyl-tRNA(Gln) amidotransferase subunit C: gatC.
  L-Glutamate => L-Glutamyl-tRNA(Glu). tRNA(Glu) + L-Glutamate + ATP <=> L-Glutamyl-tRNA(Glu) + Diphosphate + AMP (R05578, EC 6.1.1.17). Catalysed by glutamyl-tRNA synthetase: gltX_1 (DSCO28_22820), gltX_2 (DSCO28_49960).

[Other genes on the map]
  DSCO28_t00220: tRNA-Ala [K14218]
  DSCO28_t00270: tRNA-Ala [K14218]
  DSCO28_t00460: tRNA-Ala [K14218]
  DSCO28_t00480: tRNA-Ala [K14218]
  DSCO28_t00040: tRNA-Arg [K14219]
  DSCO28_t00080: tRNA-Arg [K14219]
  DSCO28_t00140: tRNA-Arg [K14219]
  DSCO28_t00530: tRNA-Arg [K14219]
  DSCO28_t00550: tRNA-Arg [K14219]
  DSCO28_t00510: tRNA-Asn [K14220]
  DSCO28_t00360: tRNA-Asp [K14221]
  DSCO28_t00200: tRNA-Cys [K14222]
  DSCO28_t00310: tRNA-Gln [K14223]
  DSCO28_t00380: tRNA-Gln [K14223]
  DSCO28_t00100: tRNA-Glu [K14224]
  DSCO28_t00240: tRNA-Glu [K14224]
  DSCO28_t00210: tRNA-Gly [K14225]
  DSCO28_t00370: tRNA-Gly [K14225]
  DSCO28_t00410: tRNA-Gly [K14225]
  DSCO28_t00150: tRNA-His [K14226]
  DSCO28_t00450: tRNA-Ile [K14227]
  DSCO28_t00470: tRNA-Ile [K14227]
  DSCO28_t00030: tRNA-Leu [K14228]
  DSCO28_t00050: tRNA-Leu [K14228]
  DSCO28_t00070: tRNA-Leu [K14228]
  DSCO28_t00340: tRNA-Leu [K14228]
  DSCO28_t00520: tRNA-Leu [K14228]
  DSCO28_t00110: tRNA-Lys [K14229]
  DSCO28_t00120: tRNA-Lys [K14229]
  DSCO28_t00060: tRNA-Ile [K14230]
  DSCO28_t00230: tRNA-fMet [K14230]
  DSCO28_t00490: tRNA-Met [K14230]
  DSCO28_t00090: tRNA-Phe [K14231]
  DSCO28_t00160: tRNA-Pro [K14232]
  DSCO28_t00330: tRNA-Pro [K14232]
  DSCO28_t00440: tRNA-Pro [K14232]
  DSCO28_t00180: tRNA-Ser [K14233]
  DSCO28_t00190: tRNA-Ser [K14233]
  DSCO28_t00280: tRNA-Ser [K14233]
  DSCO28_t00290: tRNA-Ser [K14233]
  DSCO28_t00390: tRNA-Thr [K14234]
  DSCO28_t00420: tRNA-Thr [K14234]
  DSCO28_t00540: tRNA-Thr [K14234]
  DSCO28_t00170: tRNA-Trp [K14235]
  DSCO28_t00430: tRNA-Trp [K14235]
  DSCO28_t00400: tRNA-Tyr [K14236]
  DSCO28_t00300: tRNA-Val [K14237]
  DSCO28_t00320: tRNA-Val [K14237]
  DSCO28_t00350: tRNA-Val [K14237]
  DSCO28_t00020: tRNA-Sec [K14238]
  gatA (DSCO28_41150): glutamyl-tRNA(Gln) amidotransferase subunit
